# RNA biosynthesis > DNA-dependent RNA polymerase (Pol) complexes > Pol IV catalytic components > subunit 1

Organism: Spirodela polyrhiza
Source: MapMan bin assignment (PLAZA 5.0)

Genes assigned to this bin (1):
- Spipo1G0095800

Identifier: 15.1.4.1
Parent bin: RNA biosynthesis > DNA-dependent RNA polymerase (Pol) complexes > Pol IV catalytic components
